Photobacterium_phosphoreum_A38_bc82_testmultiplegenomes (TheMEMOLab/SalmonMicrobialGenomeAtlas_SMGA): Terpenoid backbone biosynthesis
Organism: Photobacterium phosphoreum
13 reactions and 12 genes.

1. 1-deoxy-D-xylulose 5-phosphate synthase (DXPS), EC 2.2.1.7
   Glyceraldehyde 3-phosphate + H+ + Pyruvate => CO2 + 1-deoxy-D-xylulose 5-phosphate  (cytosol)
   Genes: Photobacterium_phosphoreum_A38_bc82__testmultiplegenomes.RAST.CDS.1674 or Photobacterium_phosphoreum_A38_bc82__testmultiplegenomes.RAST.CDS.1673 or Photobacterium_phosphoreum_A38_bc82__testmultiplegenomes.RAST.CDS.1672 or Photobacterium_phosphoreum_A38_bc82__testmultiplegenomes.RAST.CDS.1675

2. 1-deoxy-D-xylulose reductoisomerase, reversible (DXPRIr)
   1-deoxy-D-xylulose 5-phosphate + H+ + NADPH <=> 2-C-methyl-D-erythritol 4-phosphate + NADP+  (cytosol)
   Genes: Photobacterium_phosphoreum_A38_bc82__testmultiplegenomes.RAST.CDS.3115

3. 2-C-methyl-D-erythritol 4-phosphate cytidylyltransferase (MEPCT), EC 2.7.7.60
   2-C-methyl-D-erythritol 4-phosphate + CTP + H+ => 4-(cytidine 5-diphospho)-2-C-methyl-D-erythritol + Diphosphate  (cytosol)
   Genes: Photobacterium_phosphoreum_A38_bc82__testmultiplegenomes.RAST.CDS.3000

4. 4-(cytidine 5-diphospho)-2-C-methyl-D-erythritol kinase (CDPMEK), EC 2.7.1.148
   4-(cytidine 5-diphospho)-2-C-methyl-D-erythritol + ATP => 2-phospho-4-(cytidine 5-diphospho)-2-C-methyl-D-erythritol + ADP + H+  (cytosol)
   Genes: Photobacterium_phosphoreum_A38_bc82__testmultiplegenomes.RAST.CDS.3204 or Photobacterium_phosphoreum_A38_bc82__testmultiplegenomes.RAST.CDS.3205

5. 2-C-methyl-D-erythritol 2,4-cyclodiphosphate synthase (MECDPS), EC 4.6.1.12
   2-phospho-4-(cytidine 5-diphospho)-2-C-methyl-D-erythritol => 2-C-methyl-D-erythritol 2,4-cyclodiphosphate + CMP  (cytosol)
   Genes: Photobacterium_phosphoreum_A38_bc82__testmultiplegenomes.RAST.CDS.3001

6. 2C-methyl-D-erythritol 2,4 cyclodiphosphate dehydratase (MECDPDH2)
   2-C-methyl-D-erythritol 2,4-cyclodiphosphate + NADH => 1-hydroxy-2-methyl-2-(E)-butenyl 4-diphosphate + H2O + NAD+  (cytosol)

7. 1-hydroxy-2-methyl-2-(E)-butenyl 4-diphosphate reductase (dmpp) (DMPPS), EC 1.17.1.2
   1-hydroxy-2-methyl-2-(E)-butenyl 4-diphosphate + H+ + NADH => Dimethylallyl diphosphate + H2O + NAD+  (cytosol)
   Genes: Photobacterium_phosphoreum_A38_bc82__testmultiplegenomes.RAST.CDS.1871

8. isopentenyl-diphosphateNAD(P)+ oxidoreductase (IPDPS2)
   1-hydroxy-2-methyl-2-(E)-butenyl 4-diphosphate + H+ + NADPH => H2O + Isopentenyl diphosphate + NADP+  (cytosol)
   Genes: Photobacterium_phosphoreum_A38_bc82__testmultiplegenomes.RAST.CDS.1871

9. geranylgeranyltranstransferase (GGTT), EC 2.5.1.81
   2-trans,6-trans,10-trans-geranylgeranyl diphosphate(3-) + Isopentenyl diphosphate => all-trans-Pentaprenyl diphosphate + Diphosphate  (cytosol)
   Genes: Photobacterium_phosphoreum_A38_bc82__testmultiplegenomes.RAST.CDS.2091

10. trans-pentaprenyltranstransferase (PPTT), EC 2.5.1.-
   Isopentenyl diphosphate + all-trans-Pentaprenyl diphosphate => all-trans-Hexaprenyl diphosphate + Diphosphate  (cytosol)
   Genes: Photobacterium_phosphoreum_A38_bc82__testmultiplegenomes.RAST.CDS.2091

11. trans-hexaprenyltranstransferase (HEXTT), EC 2.5.1.-
   all-trans-Hexaprenyl diphosphate + Isopentenyl diphosphate => all-trans-Heptaprenyl diphosphate + Diphosphate  (cytosol)
   Genes: Photobacterium_phosphoreum_A38_bc82__testmultiplegenomes.RAST.CDS.2091

12. di-trans,poly-cis-Decaprenyl-diphosphate:isopentenyl-diphosphate (IPDPUPT)
   7 Isopentenyl diphosphate + trans,trans,cis-Geranylgeranyl diphosphate => 7 Diphosphate + Undecaprenyl diphosphate  (cytosol)

13. solanesyl-diphosphate:4-hydroxybenzoate nonaprenyltransferase (SDPNPT)
   4-hydroxybenzoate + all-trans-Nonaprenyl diphosphate; solanesyl diphosphate <=> Nonaprenyl-4-hydroxybenzoate + Diphosphate  (cytosol)
   Genes: Photobacterium_phosphoreum_A38_bc82__testmultiplegenomes.RAST.CDS.2555